Pathway: Arabinogalactan biosynthesis - Mycobacterium - Leptospirillum ferrooxidans
KEGG pathway lfc00572
Organism: Leptospirillum ferrooxidans (Prokaryotes > Bacteria > Nitrospirota > Leptospirillum)
Genes are placed on KEGG's reference pathway by orthology. The organism may not use every step.
Class: Metabolism > Glycan biosynthesis and metabolism

Just like lipoarabinomannan (map00571), arabinogalactan (AG) is a major heteropolysaccharide found on the mycobacterium cell wall. AG consists of a linear galactan chain of galactofuranosyl (Galf) residues covalently connected to peptidoglycan (PG), with branches of three similar arabinan chains comprising arabinofuranosyl (Araf) residues. The non-reducing ends of arabinans are often covalently attached to the long fatty acids of mycolic acids. Thus, the covalently linked network of PG and mycolylated AG, termed the mycolyl-arabinogalactan-peptidoglycan (mAGP) complex, forms an exceptionally robust cell wall and provides a permeability barrier to antibiotics.

## Reactions
  Rhamnosyl-N-acetyl-glucosaminyl-decaprenyl diphosphate + UDP-alpha-D-galactofuranose => Glycolipid 3. UDP-alpha-D-galactofuranose + Rhamnosyl-N-acetyl-glucosaminyl-decaprenyl diphosphate <=> UDP + Glycolipid 3 (R12078, EC 2.4.1.287). Catalysed by rhamnopyranosyl-N-acetylglucosaminyl-diphospho-decaprenol beta-1,3/1,4-galactofuranosyltransferase: LFE_2245.
  Glycolipid 3 => Glycolipid 4. UDP-alpha-D-galactofuranose + Glycolipid 3 <=> UDP + Glycolipid 4 (R12079, EC 2.4.1.287). Catalysed by rhamnopyranosyl-N-acetylglucosaminyl-diphospho-decaprenol beta-1,3/1,4-galactofuranosyltransferase: LFE_2245.
